EMBL GEMs Streptomyces pathocidini NRRL B 24287: Inorganic Ion Transport and Metabolism
Organism: Streptomyces pathocidini NRRL B 24287
28 reactions and 15 genes.
The model file names no subsystems; reactions are grouped by the subsystem or pathway that their identifiers have in BiGG, VMH, KEGG or MetaCyc, so a group may be only a fragment of its pathway.

1. Calcium / sodium antiporter (1:1)
   Calcium [cytosol] + Sodium [periplasm] ⇌ Sodium [cytosol] + Calcium [periplasm]

2. Chloride transport out via proton antiport (2:1) (periplasm)
   H+ [cytosol] + 2 Chloride [periplasm] → 2 Chloride [cytosol] + H+ [periplasm]

3. Cobalt (Co+2) transport out via proton antiport (periplasm)
   Co2+ [cytosol] + H+ [periplasm] → H+ [cytosol] + Co2+ [periplasm]
   Genes: WP_055471620.1

4. Glycosyl transferase
   Enterochelin + UDPglucose → H+ + UDP + Enterobactin monoglycosylated  (cytosol)

5. Glycosyl transferase
   UDPglucose + Enterobactin monoglycosylated → H+ + UDP + Salmochelin-S4  (cytosol)

6. FMNH2-dependent monooxygenase, EC 1.14.14.5
   Reduced FMN + Isethionic acid + O2 → FMN + Glycolaldehyde + H+ + H2O + Sulfite  (cytosol)
   Genes: WP_055472212.1

7. FMNH2-dependent monooxygenase (methanesulfonate), EC 1.14.14.5
   Reduced FMN + Methanesulfonate + O2 → Formaldehyde + FMN + H+ + H2O + Sulfite  (cytosol)
   Genes: WP_055472212.1

8. FMNH2-dependent monooxygenase (ethanesulfonate)
   Ethanesulfonate + Reduced FMN + O2 → Acetaldehyde + FMN + H+ + H2O + Sulfite  (cytosol)
   Genes: WP_055472212.1

9. FMNH2-dependent monooxygenase (butanesulfonate), EC 1.14.14.5
   Butanesulfonate + Reduced FMN + O2 → Butanal + FMN + H+ + H2O + Sulfite  (cytosol)
   Genes: WP_055472212.1

10. FMNH2-dependent monooxygenase (sulfoacetate)
   Reduced FMN + O2 + Sulfoacetate → FMN + Glyoxylate + H+ + H2O + Sulfite  (cytosol)
   Genes: WP_055472212.1

11. Enterochelin transport (secretion periplasm)
   Enterochelin [periplasm] + H+ [periplasm] → H+ [cytosol] + Enterochelin [extracellular space]
   Genes: WP_055473316.1

12. Hydrogen sulfide oxidation
   Hydrogen sulfide + 2 O2 → 2 H+ + Sulfate  (cytosol)

13. Magnesium (Mg+2) ABC transporter (ubtake, periplasm), EC 3.6.3.2
   ATP [cytosol] + H2O [cytosol] + Magnesium [periplasm] → ADP [cytosol] + H+ [cytosol] + Magnesium [cytosol] + Phosphate [cytosol]
   Genes: WP_079101714.1 or WP_079101715.1

14. Manganese (Mn+2) transport out via proton antiport (periplasm)
   Mn2+ [cytosol] + H+ [periplasm] → H+ [cytosol] + Mn2+ [periplasm]
   Genes: WP_055471620.1

15. Sodium proton antiporter (H:NA is 2) (periplasm)
   Sodium [cytosol] + 2 H+ [periplasm] → 2 H+ [cytosol] + Sodium [periplasm]
   Genes: WP_055471827.1

16. Sodium transport out via proton antiport (cytoplasm to periplasm)
   Sodium [cytosol] + H+ [periplasm] → H+ [cytosol] + Sodium [periplasm]
   Genes: WP_055472995.1 or WP_079101772.1

17. Ammonia reversible transport (periplasm)
   Ammonium [periplasm] ⇌ Ammonium [cytosol]
   Genes: none (spontaneous)

18. Phosphate reversible transport via symport (periplasm)
   H+ [periplasm] + Phosphate [periplasm] ⇌ H+ [cytosol] + Phosphate [cytosol]
   Genes: WP_055474212.1

19. Phosphate transport via ABC system (uptake, periplasm), EC 3.6.3.27
   ATP [cytosol] + H2O [cytosol] + Phosphate [periplasm] → ADP [cytosol] + H+ [cytosol] + 2 Phosphate [cytosol]
   Genes: WP_055473148.1 and WP_055473316.1 and WP_055473317.1 and WP_055473318.1

20. Salmochelin S4 transport secretion periplasm
   H+ [periplasm] + Salmochelin-S4 [periplasm] → H+ [cytosol] + Salmochelin-S4 [extracellular space]

21. Sulfate transport in via proton symport (periplasm to cytoplasm)
   H+ [periplasm] + Sulfate [periplasm] → H+ [cytosol] + Sulfate [cytosol]

22. Zinc (Zn+2) transport out via proton antiport (periplasm)
   Zinc [cytosol] + H+ [periplasm] → H+ [cytosol] + Zinc [periplasm]
   Genes: WP_055471620.1

23. Cadmium (Cd+2) transport out via proton antiport (periplasm)
   Cadmium [cytosol] + H+ [periplasm] → H+ [cytosol] + Cadmium [periplasm]
   Genes: WP_055471620.1

24. Cadmium (+2) transport in via permease (no H+)
   Cadmium [periplasm] → Cadmium [cytosol]

25. Potassium transport in via proton symport (periplasm)
   H+ [periplasm] + Potassium [periplasm] → H+ [cytosol] + Potassium [cytosol]
   Genes: WP_055471027.1

26. Potassium transport out via proton antiport (periplasm)
   Potassium [cytosol] + H+ [periplasm] → H+ [cytosol] + Potassium [periplasm]
   Genes: WP_079101432.1 or WP_079101737.1 or WP_079101772.1

27. Nickle (Ni+2) transport out via proton antiport (periplasm)
   Nickel [cytosol] + H+ [periplasm] → H+ [cytosol] + Nickel [periplasm]
   Genes: WP_055471620.1

28. Nickel transport via ABC system (uptake, periplasm), EC 3.6.3.24
   ATP [cytosol] + H2O [cytosol] + Nickel [periplasm] → ADP [cytosol] + H+ [cytosol] + Nickel [cytosol] + Phosphate [cytosol]
   Genes: WP_079101714.1

Genes: WP_055471620.1, WP_055472212.1, WP_055473316.1, WP_055471027.1, WP_079101432.1, WP_079101737.1, WP_079101772.1, WP_079101714.1, WP_079101715.1, WP_055471827.1, WP_055472995.1, WP_055474212.1, WP_055473148.1, WP_055473317.1, WP_055473318.1